A KEGG organism pathway
Organism: Pyrobaculum ferrireducens (Prokaryotes > Archaea > Thermoproteota > Pyrobaculum)
Genes are placed on KEGG's reference pathway by orthology. The organism may not use every step.

## Genes
* P186_0375: DNA primase [K02316; EC 2.7.7.101]
* P186_0110: ribonuclease H [K03469; EC 3.1.26.4]
* P186_2585: ribonuclease HII [K03470; EC 3.1.26.4]
* P186_0372: DNA polymerase II [K02319; EC 2.7.7.7]
* P186_0417: DNA polymerase I [K02319; EC 2.7.7.7]
* P186_2509: putative DNA-directed DNA polymerase (B2) [K02319; EC 2.7.7.7]
* P186_2354: DNA replication licensing factor (mcm) [K10726; EC 5.6.2.3]
* P186_1480: DNA primase related protein [K02683; EC 2.7.7.102]
* P186_0462: DNA primase large subunit [K18882]
* P186_1479: proliferating cell nuclear antigen PcnA [K04802]
* P186_2218: PCNA-like protein [K04802]
* P186_0021: replication factor C small subunit [K04801]
* P186_2230: replication factor C small subunit [K04801]
* P186_2231: replication factor C large subunit [K04800]
* P186_2204: flap endonuclease-1 [K04799; EC 3.1.-.-]
* P186_2309: DNA ligase [K10747; EC 6.5.1.1, 6.5.1.6, 6.5.1.7]

This pathway is DNA replication - Pyrobaculum ferrireducens.
KEGG pathway pyr03030
Class: Genetic Information Processing > Replication and repair

A complex network of interacting proteins and enzymes is required for DNA replication. Generally, DNA replication follows a multistep enzymatic pathway. At the DNA replication fork, a DNA helicase (DnaB or MCM complex) precedes the DNA synthetic machinery and unwinds the duplex parental DNA in cooperation with the SSB or RPA. On the leading strand, replication occurs continuously in a 5 to 3 direction, whereas on the lagging strand, DNA replication occurs discontinuously by synthesis and joining of short Okazaki fragments. In prokaryotes, the leading strand replication apparatus consists of a DNA polymerase (pol III core), a sliding clamp (beta), and a clamp loader (gamma delta complex). The DNA primase (DnaG) is needed to form RNA primers. Normally, during replication of the lagging-strand DNA template, an RNA primer is removed either by an RNase H or by the 5 to 3 exonuclease activity of DNA pol I, and the DNA ligase joins the Okazaki fragments. In eukaryotes, three DNA polymerases (alpha, delta, and epsilon) have been identified. DNA primase forms a permanent complex with DNA polymerase alpha. PCNA and RFC function as a clamp and a clamp loader. FEN 1 and RNase H1 remove the RNA from the Okazaki fragments and DNA ligase I joins the DNA.
